Amino acids and related molecules in Frateuria terrea CGMCC 1 7053
Subsystem of EMBL GEMs Frateuria terrea CGMCC 1 7053, a genome-scale metabolic model of Frateuria terrea CGMCC 1 7053. It holds 10 reactions and 6 genes.
The model file names no subsystems; reactions are grouped by the subsystem or pathway that their identifiers have in BiGG, VMH, KEGG or MetaCyc, so a group may be only a fragment of its pathway.

reaction | equation | compartment | EC | gene rule | PMID
ARGN_1: Arginase | L-Arginine + H2O → Urea + L Ornithine | cytosol | 3.5.3.1 | WP_091338551.1 | -
OCBT_1: Ornithine carbamoyltransferase | Carbamoyl phosphate + L Ornithine ⇌ L-Citrulline + H+ + Phosphate | cytosol | 2.1.3.3 | WP_091333152.1 | -
DHAD3: Dihydroxy acid dehydratase  2 3 dihydroxy 3 methylpentanoate | (R)-2,3-Dihydroxy-3-methylpentanoate → H2O + R 2 Oxo 3 methylpentanoate | cytosol | - | - | -
ILEDHr: Isoleucine dehydrogenase | H2O + L-Isoleucine + NAD+ ⇌ H+ + NADH + Ammonium + R 2 Oxo 3 methylpentanoate | cytosol | 1.4.1.20, 1.4.1.9 | WP_091333603.1 | -
FGLU_1: Formimidoylglutamase | H2O + N-Formimidoyl-L-glutamate → L-Glutamate + Formamide | cytosol | 3.5.3.8 | - | -
MMSDHir: Methylmalonate semialdehyde dehydrogenase  acylating | CoA + NAD+ + S Methylmalonate semialdehyde → CO2 + NADH + Propanoyl-CoA | cytosol | - | - | -
TRPAS1: Tryptophanase  L cysteine | L-Cysteine + H2O → H+ + Hydrogen sulfide + Ammonium + Pyruvate | cytosol | 4.4.1.1, 4.4.1.28, 4.4.1.8 | WP_091339495.1 | -
UNK5: 2 keto 4 methylthiobutyrate transamination | L-Aspartate + 2-keto-4-methylthiobutyrate → L-Methionine + Oxaloacetate | cytosol | - | WP_091333585.1 | -
METSR_R2: L methionine R oxide  H2O2 | Hydrogen peroxide + L-Methionine → H2O + L methionine R oxide | cytosol | - | WP_091340285.1 | -
METSR_R1: L methionine R oxide reductase  trdrd | Reduced thioredoxin + L methionine R oxide → H2O + L-Methionine + Oxidized thioredoxin | cytosol | - | WP_091340285.1 | -